Tetrahydrofolate interconversion in Pan paniscus

Class: One-carbon metabolism. Proteins placed by automatic annotation (unreviewed entries).

Member: glycine hydroxymethyltransferase (EC 2.1.2.1). Genes: ENSPPAG00000029976.1 (A0A2R9A9P3), ENSPPAG00000033906.1 (A0A2R9AVY3), ENSPPAG00000039710.1 (A0A2R9C590)
  (6R)-5,10-methylene-5,6,7,8-tetrahydrofolate + glycine + H2O = (6S)-5,6,7,8-tetrahydrofolate + L-serine [RHEA:15481]
Member: methylenetetrahydrofolate reductase (NADPH) (EC 1.5.1.53); methylenetetrahydrofolate reductase [NAD(P)H] (EC 1.5.1.20). Genes: ENSPPAG00000038114.1 (A0A2R9BUM3)
  (6S)-5-methyl-5,6,7,8-tetrahydrofolate + NADP(+) = (6R)-5,10-methylene-5,6,7,8-tetrahydrofolate + NADPH + H(+) [RHEA:19817]
Member: formate--tetrahydrofolate ligase (EC 6.3.4.3). Genes: ENSPPAG00000034031.1 (A0A2R9AWQ1)
  (6S)-5,6,7,8-tetrahydrofolate + formate + ATP = (6R)-10-formyltetrahydrofolate + ADP + phosphate [RHEA:20221]
Member: methenyltetrahydrofolate cyclohydrolase (EC 3.5.4.9); formate--tetrahydrofolate ligase (EC 6.3.4.3). Genes: ENSPPAG00000008795.1 (A0A2R8ZEG2)
  (6R)-5,10-methenyltetrahydrofolate + H2O = (6R)-10-formyltetrahydrofolate + H(+) [RHEA:23700]
  (6S)-5,6,7,8-tetrahydrofolate + formate + ATP = (6R)-10-formyltetrahydrofolate + ADP + phosphate [RHEA:20221]
Other members. Genes: ENSPPAG00000029850.1 (A0A2R9A7Z9), ENSPPAG00000034031.1 (A0A2R9B2N2)
